Lipoprotein biosynthesis (N-acyl transfer) in Prosthecobacter debontii

Class: Protein modification. Proteins placed by automatic annotation (unreviewed entries).

Member: apolipoprotein N-acyltransferase (EC 2.3.1.269). Genes: lnt (SAMN02745166_02646, A0A1T4Y9G1)
  N-terminal S-1,2-diacyl-sn-glyceryl-L-cysteinyl-[lipoprotein] + a glycerophospholipid = N-acyl-S-1,2-diacyl-sn-glyceryl-L-cysteinyl-[lipoprotein] + a 2-acyl-sn-glycero-3-phospholipid + H(+) [RHEA:48228]
